Cholesterol biosynthesis in Bambusicola thoracicus

Class: Steroid biosynthesis. Proteins placed by automatic annotation (unreviewed entries).

Member: Delta(14)-sterol reductase (EC 1.3.1.70). Genes: CIB84_008506 (A0A2P4SUG3)
  4,4-dimethyl-5alpha-cholesta-8,24-dien-3beta-ol + NADP(+) = 4,4-dimethyl-5alpha-cholesta-8,14,24-trien-3beta-ol + NADPH + H(+) [RHEA:18561]
  4,4-dimethyl-8,14-cholestadien-3beta-ol + NADPH + H(+) = 4,4-dimethyl-5alpha-cholest-8-en-3beta-ol + NADP(+) [RHEA:46812]
  5alpha-cholest-8,14-dien-3beta-ol + NADPH + H(+) = 5alpha-cholest-8-en-3beta-ol + NADP(+) [RHEA:46456]
Member: diphosphomevalonate decarboxylase (EC 4.1.1.33). Genes: CIB84_016297 (A0A2P4S777)
  (R)-5-diphosphomevalonate + ATP = isopentenyl diphosphate + ADP + CO2 + phosphate [RHEA:23732]
Member: 7-dehydrocholesterol reductase (EC 1.3.1.21). Genes: CIB84_009017 (A0A2P4SSZ6)
  cholesterol + NADP(+) = 7-dehydrocholesterol + NADPH + H(+) [RHEA:23984]
  7-dehydrodesmosterol + NADPH + H(+) = desmosterol + NADP(+) [RHEA:46740]
